Receptor: CSPG4
Organism: Macaca mulatta

Ligands in cell-cell communication lists:
FGF1: listed by ConnectomeDB2025; inferred from the human pair; PMID 29812912
FGF2: listed by ConnectomeDB2025; inferred from the human pair; PMID 23124902
HSPG2: listed by ConnectomeDB2025; inferred from the human pair; PMID 29462330